sulfoquinovosyl diacylglycerol biosynthesis

Organism: Oryza punctata
Source: OpunctataCyc enzyme list, placed on PMN pathways by enzyme name (computationally predicted pathway/genome database)

Identifier: PWYQT-4427
Synonyms: SQDG biosynthesis
Pathway class: Fatty Acid and Lipid Biosynthesis
Evidence in the reference record: computational

Summary (from the reference record of this pathway):
Photosynthetic membranes, such as plant chloroplast membranes, need a certain amount of anionic lipids for their proper function. These anionic lipids can be either provided as phospholipids (i.e. phosphatidylglycerol) or sulfolipids (i.e. sulfoquinovosyldiacylglycerol or SQDG). SQDG is also classified as a glycolipid. However the characteristic structure of SQDG is the unique head group constituent sulfoquinovose, which is a derivative of glucose where 6-hydroxy is replaced by sulfonate. The synthesis of SQDG is not crucial under normal growth condition. It only becomes important when phosphate is limited[PMID 9465123]. Under such conditions, the increase of SQDG levels compensates the decrease of phospholipids and ensures a constant proportion of anionic lipids in chloroplast membranes [PMID 14675442].

Steps:
1. UDP-α-D-glucose + sulfite + H+ => UDP-α-D-sulfoquinovopyranose + H2O (EC 3.13.1.1; RXN-1223)
   enzyme: UDP-sulfoquinovose synthase, encoded by OPUNC05G13030
2. UDP-α-D-sulfoquinovopyranose + a 1,2-diacyl-sn-glycerol => a 1,2-diacyl-3-(6-sulfo-α-D-quinovosyl)-sn-glycerol + UDP + H+ (EC 2.4.1; RXN-1224)
   enzyme: sulfoquinovosyldiacylglycerol synthase, encoded by OPUNC03G11170, OPUNC01G02380, OPUNC07G00020

Genes (4): OPUNC05G13030, OPUNC03G11170, OPUNC01G02380, OPUNC07G00020
